D-gluconate degradation in Trematosphaeria pertusa

Class: Carbohydrate acid metabolism. Proteins placed by automatic annotation (unreviewed entries).

Member: gluconokinase (EC 2.7.1.12). Genes: BU26DRAFT_561014 (A0A6A6ITQ6), BU26DRAFT_512692 (A0A6A6IZ49)
  D-gluconate + ATP = 6-phospho-D-gluconate + ADP + H(+) [RHEA:19433]
Other members. Genes: BU26DRAFT_512691 (A0A6A6IZR2)
